Organism: Thiorhodococcus drewsii AZ1. Proteins placed by automatic annotation (unreviewed entries).

Sub-pathway: L-leucine from 3-methyl-2-oxobutanoate
Step 1 of 4: 2-isopropylmalate synthase (EC 2.3.3.13). Genes: leuA (ThidrDRAFT_1885, G2E0R2), leuA (ThidrDRAFT_3361, G2E4Z8)
  3-methyl-2-oxobutanoate + acetyl-CoA + H2O = (2S)-2-isopropylmalate + CoA + H(+) [RHEA:21524]
Step 2 of 4: 3-isopropylmalate dehydratase (EC 4.2.1.33). Genes: leuC (ThidrDRAFT_3808, G2E695), leuD (ThidrDRAFT_3809, G2E696)
  (2R,3S)-3-isopropylmalate = (2S)-2-isopropylmalate [RHEA:32287]
Step 3 of 4: 3-isopropylmalate dehydrogenase (EC 1.1.1.85). Genes: leuB (ThidrDRAFT_3810, G2E697)
  (2R,3S)-3-isopropylmalate + NAD(+) = 4-methyl-2-oxopentanoate + CO2 + NADH [RHEA:32271]
Step 4 of 4: branched-chain-amino-acid transaminase (EC 2.6.1.42). Genes: ilvE (ThidrDRAFT_0074, G2DW13)
  L-leucine + 2-oxoglutarate = 4-methyl-2-oxopentanoate + L-glutamate [RHEA:18321]
  L-isoleucine + 2-oxoglutarate = (S)-3-methyl-2-oxopentanoate + L-glutamate [RHEA:24801]
  L-valine + 2-oxoglutarate = 3-methyl-2-oxobutanoate + L-glutamate [RHEA:24813]
Step 4 of 4: branched-chain-amino-acid transaminase (EC 2.6.1.42). Genes: ilvE (ThidrDRAFT_4337, G2E7S4)
  L-valine + 2-oxoglutarate = 3-methyl-2-oxobutanoate + L-glutamate [RHEA:24813]
  L-isoleucine + 2-oxoglutarate = (S)-3-methyl-2-oxopentanoate + L-glutamate [RHEA:24801]
  L-leucine + 2-oxoglutarate = 4-methyl-2-oxopentanoate + L-glutamate [RHEA:18321]

Not placed at a step:
Other members. Genes: ThidrDRAFT_3386 (G2E523)

Pathway: L-leucine biosynthesis (amino-acid biosynthesis) in Thiorhodococcus drewsii AZ1.
